MapMan bin: Multi-process regulation > circadian clock system > evening element regulation > clock factor (REVEILLE)
Species: Dioscorea dumetorum
Database: MapMan bin assignment (PLAZA 5.0)
Identifier: 27.1.6.2
Parent bin: Multi-process regulation > circadian clock system > evening element regulation

Genes assigned to this bin (3):
- DDU256G0364
- DDU751G0007
- DDU002G0644
